Amino acid metabolism > biosynthesis > shikimate family > phenylalanine and tyrosine > chorismate mutase
Lolium perenne, MapMan bin assignment (PLAZA 5.0)

Identifier: 4.1.5.2.1
Parent bin: Amino acid metabolism > biosynthesis > shikimate family > phenylalanine and tyrosine

Genes assigned to this bin (3):
- V3.Lp_chr3_0G16640
- V3.Lp_chr6_0G5450
- V3.Lp_chr7_0.1G5362
